Path2Models BMID000000140497: Linoleic acid metabolism
Organism: Krokinobacter sp. (strain 4H-3-7-5)
2 reactions and 3 genes.
The model assigns no subsystems; reactions are grouped by the KEGG pathway of their KEGG reaction, so a group may be only a fragment of its pathway. Arrows are two-way because the pipeline did not curate directions.

1. Linoleoyl-CoA,hydrogen-donor:oxygen oxidoreductase (MNXR60361_i), EC 1.14.19.-, 1.14.19.3
   2 H2O + gamma-linolenate + an oxidized electron acceptor <-> AH2 + linoleate + dioxygen  (intracellular)
   Genes: Krodi_1870 or MetaCyc_GHAF_2755_MONOMER
   KEGG R07063

2. Phosphatidylcholine 2-acylhydrolase (MNXR48787_i), EC 3.1.1.4
   linoleate + 1-acylglycerophosphocholine <-> a 1,2-diacyl-sn-glycero-3-phosphocholine + H2O  (intracellular)
   Genes: Krodi_2626
   KEGG R07064